D-alanine biosynthesis in Pseudoluteimonas lycopersici

Class: Amino-acid biosynthesis. Proteins placed by automatic annotation (unreviewed entries).

Sub-pathway: D-alanine from L-alanine
Step 1 of 1: alanine racemase (EC 5.1.1.1). Genes: alr (FNZ56_02615, A0A516V2U9)
  L-alanine = D-alanine [RHEA:20249]
